# Fatty acid biosynthesis - Coxiella burnetii RSA 331
KEGG pathway cbs00061
Organism: Coxiella burnetii RSA 331 (Prokaryotes > Bacteria > other Gammaproteobacteria > Coxiella)
Genes are placed on KEGG's reference pathway by orthology. The organism may not use every step.
Class: Metabolism > Lipid metabolism

Fatty acid biosynthesis, elongation (module M00083, complete in this genome)
1) Acetyl-[acyl-carrier protein] + Malonyl-[acyl-carrier protein] => Acetoacetyl-[acp]. Acetyl-[acyl-carrier protein] + Malonyl-[acyl-carrier protein] <=> Acetoacetyl-[acp] + CO2 + Acyl-carrier protein (R04355, EC 2.3.1.179). Catalysed by 3-oxoacyl-[acyl-carrier-protein] synthase II: fabF (COXBURSA331_A0606), COXBURSA331_A2170.
2) Acetoacetyl-[acp] <=> (3R)-3-Hydroxybutanoyl-[acyl-carrier protein]. (3R)-3-Hydroxybutanoyl-[acyl-carrier protein] + NADP+ <=> Acetoacetyl-[acp] + NADPH + H+ (R04533, EC 1.1.1.100). Catalysed by 3-oxoacyl-[acyl-carrier protein] reductase: COXBURSA331_A0820, fabG (COXBURSA331_A0604).
3) (3R)-3-Hydroxybutanoyl-[acyl-carrier protein] <=> But-2-enoyl-[acyl-carrier protein]. (3R)-3-Hydroxybutanoyl-[acyl-carrier protein] <=> But-2-enoyl-[acyl-carrier protein] + H2O (R04428, EC 4.2.1.59). Catalysed by 3-hydroxyacyl-[acyl-carrier protein] dehydratase / trans-2-decenoyl-[acyl-carrier protein] isomerase: COXBURSA331_A2168; 3-hydroxyacyl-[acyl-carrier-protein] dehydratase: fabZ (COXBURSA331_A0727), COXBURSA331_A2169.
4) But-2-enoyl-[acyl-carrier protein] <=> Butyryl-[acp]. Butyryl-[acp] + NAD+ <=> But-2-enoyl-[acyl-carrier protein] + NADH + H+ (R04429, EC 1.3.1.9). Catalysed by enoyl-[acyl-carrier protein] reductase / trans-2-enoyl-CoA reductase (NAD+): COXBURSA331_A0369.
5) Butyryl-[acp] + Malonyl-[acyl-carrier protein] => 3-Oxohexanoyl-[acp]. Butyryl-[acp] + Malonyl-[acyl-carrier protein] <=> 3-Oxohexanoyl-[acp] + CO2 + Acyl-carrier protein (R04952, EC 2.3.1.179). Catalysed by 3-oxoacyl-[acyl-carrier-protein] synthase II: fabF, COXBURSA331_A2170.
6) 3-Oxohexanoyl-[acp] <=> (3R)-3-Hydroxyhexanoyl-[acyl-carrier protein]. (3R)-3-Hydroxyhexanoyl-[acyl-carrier protein] + NADP+ <=> 3-Oxohexanoyl-[acp] + NADPH + H+ (R04953, EC 1.1.1.100). Catalysed by 3-oxoacyl-[acyl-carrier protein] reductase: COXBURSA331_A0820, fabG.
7) (3R)-3-Hydroxyhexanoyl-[acyl-carrier protein] <=> trans-Hex-2-enoyl-[acp]. (3R)-3-Hydroxyhexanoyl-[acyl-carrier protein] <=> trans-Hex-2-enoyl-[acp] + H2O (R04954, EC 4.2.1.59). Catalysed by 3-hydroxyacyl-[acyl-carrier protein] dehydratase / trans-2-decenoyl-[acyl-carrier protein] isomerase: COXBURSA331_A2168; 3-hydroxyacyl-[acyl-carrier-protein] dehydratase: fabZ, COXBURSA331_A2169.
8) trans-Hex-2-enoyl-[acp] <=> Hexanoyl-[acp]. Hexanoyl-[acp] + NAD+ <=> trans-Hex-2-enoyl-[acp] + NADH + H+ (R04955, EC 1.3.1.9). Catalysed by enoyl-[acyl-carrier protein] reductase / trans-2-enoyl-CoA reductase (NAD+): COXBURSA331_A0369.
9) Hexanoyl-[acp] + Malonyl-[acyl-carrier protein] => 3-Oxooctanoyl-[acp]. Hexanoyl-[acp] + Malonyl-[acyl-carrier protein] <=> 3-Oxooctanoyl-[acp] + CO2 + Acyl-carrier protein (R04957, EC 2.3.1.179). Catalysed by 3-oxoacyl-[acyl-carrier-protein] synthase II: fabF, COXBURSA331_A2170.
10) 3-Oxooctanoyl-[acp] <=> (3R)-3-Hydroxyoctanoyl-[acyl-carrier protein]. (3R)-3-Hydroxyoctanoyl-[acyl-carrier protein] + NADP+ <=> 3-Oxooctanoyl-[acp] + NADPH + H+ (R04536, EC 1.1.1.100). Catalysed by 3-oxoacyl-[acyl-carrier protein] reductase: COXBURSA331_A0820, fabG.
11) (3R)-3-Hydroxyoctanoyl-[acyl-carrier protein] <=> trans-Oct-2-enoyl-[acp]. (3R)-3-Hydroxyoctanoyl-[acyl-carrier protein] <=> trans-Oct-2-enoyl-[acp] + H2O (R04537, EC 4.2.1.59). Catalysed by 3-hydroxyacyl-[acyl-carrier protein] dehydratase / trans-2-decenoyl-[acyl-carrier protein] isomerase: COXBURSA331_A2168; 3-hydroxyacyl-[acyl-carrier-protein] dehydratase: fabZ, COXBURSA331_A2169.
12) trans-Oct-2-enoyl-[acp] <=> Octanoyl-[acp]. Octanoyl-[acp] + NAD+ <=> trans-Oct-2-enoyl-[acp] + NADH + H+ (R04958, EC 1.3.1.9). Catalysed by enoyl-[acyl-carrier protein] reductase / trans-2-enoyl-CoA reductase (NAD+): COXBURSA331_A0369.
13) Octanoyl-[acp] + Malonyl-[acyl-carrier protein] => 3-Oxodecanoyl-[acp]. Octanoyl-[acp] + Malonyl-[acyl-carrier protein] <=> 3-Oxodecanoyl-[acp] + CO2 + Acyl-carrier protein (R04960, EC 2.3.1.179). Catalysed by 3-oxoacyl-[acyl-carrier-protein] synthase II: fabF, COXBURSA331_A2170.
14) 3-Oxodecanoyl-[acp] <=> (3R)-3-Hydroxydecanoyl-[acyl-carrier protein]. (3R)-3-Hydroxydecanoyl-[acyl-carrier protein] + NADP+ <=> 3-Oxodecanoyl-[acp] + NADPH (R04534, EC 1.1.1.100). Catalysed by 3-oxoacyl-[acyl-carrier protein] reductase: COXBURSA331_A0820, fabG.
15) (3R)-3-Hydroxydecanoyl-[acyl-carrier protein] <=> trans-Dec-2-enoyl-[acp]. (3R)-3-Hydroxydecanoyl-[acyl-carrier protein] <=> trans-Dec-2-enoyl-[acp] + H2O (R04535, EC 4.2.1.59). Catalysed by 3-hydroxyacyl-[acyl-carrier protein] dehydratase / trans-2-decenoyl-[acyl-carrier protein] isomerase: COXBURSA331_A2168; 3-hydroxyacyl-[acyl-carrier-protein] dehydratase: fabZ, COXBURSA331_A2169.
16) trans-Dec-2-enoyl-[acp] <=> Decanoyl-[acp]. Decanoyl-[acp] + NAD+ <=> trans-Dec-2-enoyl-[acp] + NADH + H+ (R04961, EC 1.3.1.9). Catalysed by enoyl-[acyl-carrier protein] reductase / trans-2-enoyl-CoA reductase (NAD+): COXBURSA331_A0369.
17) Decanoyl-[acp] + Malonyl-[acyl-carrier protein] => 3-Oxododecanoyl-[acp]. Decanoyl-[acp] + Malonyl-[acyl-carrier protein] <=> 3-Oxododecanoyl-[acp] + CO2 + Acyl-carrier protein (R04963, EC 2.3.1.179). Catalysed by 3-oxoacyl-[acyl-carrier-protein] synthase II: fabF, COXBURSA331_A2170.
18) 3-Oxododecanoyl-[acp] <=> (3R)-3-Hydroxydodecanoyl-[acyl-carrier protein]. (3R)-3-Hydroxydodecanoyl-[acyl-carrier protein] + NADP+ <=> 3-Oxododecanoyl-[acp] + NADPH + H+ (R04964, EC 1.1.1.100). Catalysed by 3-oxoacyl-[acyl-carrier protein] reductase: COXBURSA331_A0820, fabG.
19) (3R)-3-Hydroxydodecanoyl-[acyl-carrier protein] <=> trans-Dodec-2-enoyl-[acp]. (3R)-3-Hydroxydodecanoyl-[acyl-carrier protein] <=> trans-Dodec-2-enoyl-[acp] + H2O (R04965, EC 4.2.1.59). Catalysed by 3-hydroxyacyl-[acyl-carrier protein] dehydratase / trans-2-decenoyl-[acyl-carrier protein] isomerase: COXBURSA331_A2168; 3-hydroxyacyl-[acyl-carrier-protein] dehydratase: fabZ, COXBURSA331_A2169.
20) trans-Dodec-2-enoyl-[acp] <=> Dodecanoyl-[acyl-carrier protein]. Dodecanoyl-[acyl-carrier protein] + NAD+ <=> trans-Dodec-2-enoyl-[acp] + NADH + H+ (R04724, EC 1.3.1.9). Catalysed by enoyl-[acyl-carrier protein] reductase / trans-2-enoyl-CoA reductase (NAD+): COXBURSA331_A0369.
21) Dodecanoyl-[acyl-carrier protein] + Malonyl-[acyl-carrier protein] => 3-Oxotetradecanoyl-[acp]. Dodecanoyl-[acyl-carrier protein] + Malonyl-[acyl-carrier protein] <=> 3-Oxotetradecanoyl-[acp] + CO2 + Acyl-carrier protein (R04726, EC 2.3.1.179). Catalysed by 3-oxoacyl-[acyl-carrier-protein] synthase II: fabF, COXBURSA331_A2170.
22) 3-Oxotetradecanoyl-[acp] <=> (3R)-3-Hydroxytetradecanoyl-[acyl-carrier protein]. (3R)-3-Hydroxytetradecanoyl-[acyl-carrier protein] + NADP+ <=> 3-Oxotetradecanoyl-[acp] + NADPH + H+ (R04566, EC 1.1.1.100). Catalysed by 3-oxoacyl-[acyl-carrier protein] reductase: COXBURSA331_A0820, fabG.
23) (3R)-3-Hydroxytetradecanoyl-[acyl-carrier protein] <=> trans-Tetradec-2-enoyl-[acp]. (3R)-3-Hydroxytetradecanoyl-[acyl-carrier protein] <=> trans-Tetradec-2-enoyl-[acp] + H2O (R04568, EC 4.2.1.59). Catalysed by 3-hydroxyacyl-[acyl-carrier protein] dehydratase / trans-2-decenoyl-[acyl-carrier protein] isomerase: COXBURSA331_A2168; 3-hydroxyacyl-[acyl-carrier-protein] dehydratase: fabZ, COXBURSA331_A2169.
24) trans-Tetradec-2-enoyl-[acp] <=> Tetradecanoyl-[acp]. Tetradecanoyl-[acp] + NAD+ <=> trans-Tetradec-2-enoyl-[acp] + NADH + H+ (R04966, EC 1.3.1.9). Catalysed by enoyl-[acyl-carrier protein] reductase / trans-2-enoyl-CoA reductase (NAD+): COXBURSA331_A0369.
25) Tetradecanoyl-[acp] + Malonyl-[acyl-carrier protein] => 3-Oxohexadecanoyl-[acp]. Tetradecanoyl-[acp] + Malonyl-[acyl-carrier protein] <=> 3-Oxohexadecanoyl-[acp] + CO2 + Acyl-carrier protein (R04968, EC 2.3.1.179). Catalysed by 3-oxoacyl-[acyl-carrier-protein] synthase II: fabF, COXBURSA331_A2170.
26) 3-Oxohexadecanoyl-[acp] <=> (3R)-3-Hydroxypalmitoyl-[acyl-carrier protein]. (3R)-3-Hydroxypalmitoyl-[acyl-carrier protein] + NADP+ <=> 3-Oxohexadecanoyl-[acp] + NADPH + H+ (R04543, EC 1.1.1.100). Catalysed by 3-oxoacyl-[acyl-carrier protein] reductase: COXBURSA331_A0820, fabG.
27) (3R)-3-Hydroxypalmitoyl-[acyl-carrier protein] <=> trans-Hexadec-2-enoyl-[acp]. (3R)-3-Hydroxypalmitoyl-[acyl-carrier protein] <=> trans-Hexadec-2-enoyl-[acp] + H2O (R04544, EC 4.2.1.59). Catalysed by 3-hydroxyacyl-[acyl-carrier protein] dehydratase / trans-2-decenoyl-[acyl-carrier protein] isomerase: COXBURSA331_A2168; 3-hydroxyacyl-[acyl-carrier-protein] dehydratase: fabZ, COXBURSA331_A2169.
28) trans-Hexadec-2-enoyl-[acp] <=> Hexadecanoyl-[acp]. Hexadecanoyl-[acp] + NAD+ <=> trans-Hexadec-2-enoyl-[acp] + NADH + H+ (R04969, EC 1.3.1.9). Catalysed by enoyl-[acyl-carrier protein] reductase / trans-2-enoyl-CoA reductase (NAD+): COXBURSA331_A0369.

Fatty acid biosynthesis, initiation (module M00082, complete in this genome)
1) Acetyl-CoA <=> Malonyl-CoA. ATP + Acetyl-CoA + HCO3- <=> ADP + Orthophosphate + Malonyl-CoA (R00742, EC 6.4.1.2). Catalysed by acetyl-CoA carboxylase, biotin carboxylase subunit: accC (COXBURSA331_A1918); acetyl-CoA carboxylase carboxyl transferase subunit alpha: accA (COXBURSA331_A1693); acetyl-CoA carboxylase carboxyl transferase subunit beta: accD (COXBURSA331_A1054); acetyl-CoA carboxylase biotin carboxyl carrier protein: accB (COXBURSA331_A1917).
2) Malonyl-CoA => Malonyl-[acyl-carrier protein]. Malonyl-CoA + Acyl-carrier protein <=> CoA + Malonyl-[acyl-carrier protein] (R01626, EC 2.3.1.39). Catalysed by [acyl-carrier-protein] S-malonyltransferase: fabD (COXBURSA331_A0603).
3) From the substrate of step 1: Acetyl-CoA => Acetyl-[acyl-carrier protein]. Reaction R01624. No gene is listed for this step.
4) Acetyl-[acyl-carrier protein] + Malonyl-[acyl-carrier protein] => Acetoacetyl-[acp]. Reaction R04355 (fabF, COXBURSA331_A2170), as in step 1 of module M00083.
  Alternative to steps 3-4: Acetyl-CoA + Malonyl-[acyl-carrier protein] => Acetoacetyl-[acp]. Acetyl-CoA + Malonyl-[acyl-carrier protein] <=> Acetoacetyl-[acp] + CoA + CO2 (R10707, EC 2.3.1.180). Catalysed by 3-oxoacyl-[acyl-carrier-protein] synthase III: fabH (COXBURSA331_A0602), COXBURSA331_A2167.

Further reactions
  Hexadecanoic acid => Palmitoyl-CoA. ATP + Hexadecanoic acid + CoA <=> AMP + Palmitoyl-CoA + Diphosphate (R01280, EC 6.2.1.3). Catalysed by long-chain-fatty-acid---CoA ligase: COXBURSA331_A1912.
  Acyl-[acyl-carrier protein] + Malonyl-[acyl-carrier protein] => 3-Oxoacyl-[acyl-carrier protein]. Acyl-[acyl-carrier protein] + Malonyl-[acyl-carrier protein] <=> 3-Oxoacyl-[acyl-carrier protein] + CO2 + Acyl-carrier protein (R02768, EC 2.3.1.179). Catalysed by 3-oxoacyl-[acyl-carrier-protein] synthase II: fabF, COXBURSA331_A2170.
  3-Oxoacyl-[acyl-carrier protein] <=> (3R)-3-Hydroxyacyl-[acyl-carrier protein]. (3R)-3-Hydroxyacyl-[acyl-carrier protein] + NADP+ <=> 3-Oxoacyl-[acyl-carrier protein] + NADPH + H+ (R02767, EC 1.1.1.100). Catalysed by 3-oxoacyl-[acyl-carrier protein] reductase: COXBURSA331_A0820, fabG.
  (3R)-3-Hydroxyacyl-[acyl-carrier protein] <=> trans-2,3-Dehydroacyl-[acyl-carrier protein]. (3R)-3-Hydroxyacyl-[acyl-carrier protein] <=> trans-2,3-Dehydroacyl-[acyl-carrier protein] + H2O (R10208, EC 4.2.1.59). Catalysed by 3-hydroxyacyl-[acyl-carrier protein] dehydratase / trans-2-decenoyl-[acyl-carrier protein] isomerase: COXBURSA331_A2168; 3-hydroxyacyl-[acyl-carrier-protein] dehydratase: fabZ, COXBURSA331_A2169.
  trans-2,3-Dehydroacyl-[acyl-carrier protein] <=> Acyl-[acyl-carrier protein]. Acyl-[acyl-carrier protein] + NAD+ <=> trans-2,3-Dehydroacyl-[acyl-carrier protein] + NADH + H+ (R01403, EC 1.3.1.9). Catalysed by enoyl-[acyl-carrier protein] reductase / trans-2-enoyl-CoA reductase (NAD+): COXBURSA331_A0369.
  Hexadecanoyl-[acp] + Malonyl-[acyl-carrier protein] => 3-Oxostearoyl-[acp]. Hexadecanoyl-[acp] + Malonyl-[acyl-carrier protein] <=> 3-Oxostearoyl-[acp] + Acyl-carrier protein + CO2 (R07762, EC 2.3.1.179). Catalysed by 3-oxoacyl-[acyl-carrier-protein] synthase II: fabF, COXBURSA331_A2170.
  3-Oxostearoyl-[acp] <=> (3R)-3-Hydroxyoctadecanoyl-[acyl-carrier protein]. 3-Oxostearoyl-[acp] + NADPH + H+ <=> (3R)-3-Hydroxyoctadecanoyl-[acyl-carrier protein] + NADP+ (R07763, EC 1.1.1.100). Catalysed by 3-oxoacyl-[acyl-carrier protein] reductase: COXBURSA331_A0820, fabG.
  (3R)-3-Hydroxyoctadecanoyl-[acyl-carrier protein] <=> (2E)-Octadecenoyl-[acp]. (3R)-3-Hydroxyoctadecanoyl-[acyl-carrier protein] <=> (2E)-Octadecenoyl-[acp] + H2O (R07764, EC 2.3.1.-, 4.2.1.-). Catalysed by 3-hydroxyacyl-[acyl-carrier-protein] dehydratase: fabZ, COXBURSA331_A2169.
  trans-Dec-2-enoyl-[acp] <=> cis-Dec-3-enoyl-[acp] (R07639, EC 5.3.3.14). Catalysed by 3-hydroxyacyl-[acyl-carrier protein] dehydratase / trans-2-decenoyl-[acyl-carrier protein] isomerase: COXBURSA331_A2168.
  Long-chain fatty acid => Long-chain acyl-CoA. ATP + Long-chain fatty acid + CoA <=> AMP + Diphosphate + Long-chain acyl-CoA (R00390, EC 6.2.1.3). Catalysed by long-chain-fatty-acid---CoA ligase: COXBURSA331_A1912.

Other genes on the map
  acpP (COXBURSA331_A0605): acyl carrier protein [K02078]
  COXBURSA331_A0431: putative acyl carrier protein [K02078]
  COXBURSA331_A2171: putative acyl carrier protein [K02078]

Modules complete in this genome
  beta-Oxidation, acyl-CoA synthesis (M00086)
  Fatty acid biosynthesis, initiation (M00082)
  Fatty acid biosynthesis, elongation (M00083)
